EMBL GEMs Mycoplasma gallinarum DSM 19816: Cysteine Metabolism
Organism: Mycoplasma gallinarum DSM 19816
5 reactions and 2 genes.
The model file names no subsystems; reactions are grouped by the subsystem or pathway that their identifiers have in BiGG, VMH, KEGG or MetaCyc, so a group may be only a fragment of its pathway.

1. Alanyl aminopeptidase (cys-gly), EC 3.4.13.18
   Cys-Gly + H2O -> L-Cysteine + Glycine  (cytosol)
   Genes: WP_027332862.1

2. Cysteine desulfurase
   L-Cysteine -> L-Alanine + Sulfur  (cytosol)

3. 3',5'-bisphosphate nucleotidase, EC 3.1.3.7
   H2O + Adenosine 3',5'-bisphosphate -> AMP + Phosphate  (cytosol)

4. Sulfate adenyltransferase, EC 2.7.7.4
   ATP + GTP + H2O + Sulfate -> Adenosine 5'-phosphosulfate + GDP + Phosphate + Diphosphate  (cytosol)
   Genes: WP_027332905.1

5. Adenylyl-sulfate kinase, EC 2.7.1.25
   Adenosine 5'-phosphosulfate + ATP -> ADP + H+ + 3'-Phosphoadenylyl sulfate  (cytosol)

Genes: WP_027332862.1, WP_027332905.1